Organism: Acinetobacter bohemicus. Proteins placed by automatic annotation (unreviewed entries).

Sub-pathway: malonyl-CoA from acetyl-CoA
Step 1 of 1: biotin carboxylase (EC 6.3.4.14). Genes: SAMN05444586_100414 (A0A1I6QE76)
  N(6)-biotinyl-L-lysyl-[protein] + hydrogencarbonate + ATP = N(6)-carboxybiotinyl-L-lysyl-[protein] + ADP + phosphate + H(+) [RHEA:13501]
Step 1 of 1: acetyl-CoA carboxytransferase (EC 2.1.3.15). Genes: accA (SAMN05444586_100214, A0A1I6PAN5), accD (SAMN05444586_101759, A0A1I6UPF7)
  N(6)-carboxybiotinyl-L-lysyl-[protein] + acetyl-CoA = N(6)-biotinyl-L-lysyl-[protein] + malonyl-CoA [RHEA:54728]

Pathway: malonyl-CoA biosynthesis (lipid metabolism) in Acinetobacter bohemicus.
